# Pentose phosphate pathway - Pukyongiella litopenaei
KEGG pathway thas00030
Organism: Pukyongiella litopenaei (Prokaryotes > Bacteria > Alphaproteobacteria > Pukyongiella)
Projected from a reference pathway through KEGG orthologs, so not all of it need apply to this organism.
Class: Metabolism > Carbohydrate metabolism

[Pentose phosphate pathway, non-oxidative phase, fructose-6P => ribose-5P (module M00007, complete in this genome)]
1. D-Fructose 6-phosphate + D-Glyceraldehyde 3-phosphate <=> D-Erythrose 4-phosphate + D-Xylulose 5-phosphate (R01067, EC 2.2.1.1). Catalysed by transketolase: C6Y53_11210, C6Y53_11215, C6Y53_11615, C6Y53_11620, tkt (C6Y53_15025).
2. D-Erythrose 4-phosphate + D-Fructose 6-phosphate <=> Sedoheptulose 7-phosphate + D-Glyceraldehyde 3-phosphate. Sedoheptulose 7-phosphate + D-Glyceraldehyde 3-phosphate <=> D-Erythrose 4-phosphate + D-Fructose 6-phosphate (R08575, EC 2.2.1.2). Catalysed by transaldolase: fsa (C6Y53_15620).
3. Sedoheptulose 7-phosphate + D-Glyceraldehyde 3-phosphate <=> D-Ribose 5-phosphate + D-Xylulose 5-phosphate (R01641, EC 2.2.1.1). Catalysed by transketolase: C6Y53_11210, C6Y53_11215, C6Y53_11615, C6Y53_11620, tkt.
4. D-Xylulose 5-phosphate <=> D-Ribulose 5-phosphate. D-Ribulose 5-phosphate <=> D-Xylulose 5-phosphate (R01529, EC 5.1.3.1). Catalysed by ribulose-phosphate 3-epimerase: rpe (C6Y53_08095).
5. D-Ribulose 5-phosphate <=> D-Ribose 5-phosphate. D-Ribose 5-phosphate <=> D-Ribulose 5-phosphate (R01056, EC 5.3.1.6). Catalysed by ribose 5-phosphate isomerase A: rpiA (C6Y53_04105).

[Entner-Doudoroff pathway, glucose-6P => glyceraldehyde-3P + pyruvate (module M00008, complete in this genome)]
1. beta-D-Glucose 6-phosphate => D-Glucono-1,5-lactone 6-phosphate. beta-D-Glucose 6-phosphate + NADP+ <=> D-Glucono-1,5-lactone 6-phosphate + NADPH + H+ (R02736, EC 1.1.1.363, 1.1.1.49). Catalysed by glucose-6-phosphate 1-dehydrogenase: zwf (C6Y53_01205).
2. D-Glucono-1,5-lactone 6-phosphate => 6-Phospho-D-gluconate. D-Glucono-1,5-lactone 6-phosphate + H2O <=> 6-Phospho-D-gluconate (R02035, EC 3.1.1.31). Catalysed by 6-phosphogluconolactonase: pgl (C6Y53_01200).
3. 6-Phospho-D-gluconate => 2-Dehydro-3-deoxy-6-phospho-D-gluconate. 6-Phospho-D-gluconate <=> 2-Dehydro-3-deoxy-6-phospho-D-gluconate + H2O (R02036, EC 4.2.1.12). Catalysed by phosphogluconate dehydratase: C6Y53_10680.
4. 2-Dehydro-3-deoxy-6-phospho-D-gluconate <=> D-Glyceraldehyde 3-phosphate + Pyruvate (R05605, EC 4.1.2.14). Catalysed by 2-dehydro-3-deoxyphosphogluconate aldolase / (4S)-4-hydroxy-2-oxoglutarate aldolase: eda (C6Y53_10675).

[Pentose phosphate pathway (Pentose phosphate cycle) (module M00004, partly present)]
1. beta-D-Glucose 6-phosphate => D-Glucono-1,5-lactone 6-phosphate. Reaction R02736 (zwf), as in step 1 of module M00008. Alternatively: beta-D-Glucose 6-phosphate + NAD+ <=> D-Glucono-1,5-lactone 6-phosphate + NADH + H+ (R10907, EC 1.1.1.363). Catalysed by glucose-6-phosphate 1-dehydrogenase: zwf.
2. D-Glucono-1,5-lactone 6-phosphate => 6-Phospho-D-gluconate. Reaction R02035 (pgl), as in step 2 of module M00008.
3. 6-Phospho-D-gluconate => D-Ribulose 5-phosphate. Reaction R01528 or R10221. No gene is listed for this step.
4. D-Ribulose 5-phosphate <=> D-Xylulose 5-phosphate. Reaction R01529 (rpe), as in step 4 of module M00007.
5. From the product of step 3: D-Ribulose 5-phosphate <=> D-Ribose 5-phosphate. Reaction R01056 (rpiA), as in step 5 of module M00007.
6. D-Ribose 5-phosphate + D-Xylulose 5-phosphate <=> Sedoheptulose 7-phosphate + D-Glyceraldehyde 3-phosphate. Reaction R01641 (C6Y53_11210, C6Y53_11215, C6Y53_11615, C6Y53_11620, tkt), as in step 3 of module M00007.
7. Sedoheptulose 7-phosphate + D-Glyceraldehyde 3-phosphate <=> D-Erythrose 4-phosphate + D-Fructose 6-phosphate. Reaction R08575 (fsa), as in step 2 of module M00007.
8. D-Erythrose 4-phosphate + D-Xylulose 5-phosphate <=> D-Fructose 6-phosphate + D-Glyceraldehyde 3-phosphate. Reaction R01067 (C6Y53_11210, C6Y53_11215, C6Y53_11615, C6Y53_11620, tkt), as in step 1 of module M00007.
9. D-Fructose 6-phosphate <=> alpha-D-Glucose 6-phosphate. alpha-D-Glucose 6-phosphate <=> D-Fructose 6-phosphate (R13199, EC 5.3.1.9). Catalysed by glucose-6-phosphate isomerase: C6Y53_01195.
10. alpha-D-Glucose 6-phosphate <=> beta-D-Glucose 6-phosphate (R02739, EC 5.3.1.9). Catalysed by glucose-6-phosphate isomerase: C6Y53_01195.

[Further reactions]
D-Fructose 1,6-bisphosphate <=> D-Glyceraldehyde 3-phosphate. D-Fructose 1,6-bisphosphate <=> Glycerone phosphate + D-Glyceraldehyde 3-phosphate (R01068, EC 4.1.2.13). Catalysed by fructose-bisphosphate aldolase, class I: C6Y53_01820.
D-Ribose 5-phosphate <=> 5-Phospho-alpha-D-ribose 1-diphosphate. ATP + D-Ribose 5-phosphate <=> AMP + 5-Phospho-alpha-D-ribose 1-diphosphate (R01049, EC 2.7.6.1). Catalysed by ribose-phosphate pyrophosphokinase: C6Y53_03630.
D-Fructose 1,6-bisphosphate => D-Fructose 6-phosphate. D-Fructose 1,6-bisphosphate + H2O <=> D-Fructose 6-phosphate + Orthophosphate (R00762, EC 3.1.3.11). Catalysed by fructose-1,6-bisphosphatase II / sedoheptulose-1,7-bisphosphatase: glpX (C6Y53_00080).
alpha-D-Glucose 6-phosphate <=> beta-D-Fructose 6-phosphate (R02740, EC 5.3.1.9). Catalysed by glucose-6-phosphate isomerase: C6Y53_01195.
D-Glycerate => 2-Phospho-D-glycerate. D-Glycerate + ATP <=> 2-Phospho-D-glycerate + ADP (R08572, EC 2.7.1.165). Catalysed by glycerate 2-kinase: C6Y53_17875.
D-Ribose <=> D-Ribose 5-phosphate. ATP + D-Ribose <=> ADP + D-Ribose 5-phosphate (R01051, EC 2.7.1.15). Catalysed by ribokinase: C6Y53_08780.
alpha-D-Ribose 1-phosphate <=> D-Ribose 5-phosphate (R01057, EC 5.4.2.2, 5.4.2.7). Catalysed by phosphopentomutase: C6Y53_14335; phosphomannomutase / phosphoglucomutase: C6Y53_14165.
2-Deoxy-D-ribose 1-phosphate <=> 2-Deoxy-D-ribose 5-phosphate (R02749, EC 5.4.2.7). Catalysed by phosphopentomutase: C6Y53_14335.
2-Deoxy-D-ribose 5-phosphate <=> D-Glyceraldehyde 3-phosphate. 2-Deoxy-D-ribose 5-phosphate <=> D-Glyceraldehyde 3-phosphate + Acetaldehyde (R01066, EC 4.1.2.4). Catalysed by deoxyribose-phosphate aldolase: deoC (C6Y53_08630).
Deoxyribose <=> 2-Deoxy-D-ribose 5-phosphate. 2-Deoxy-D-ribose 5-phosphate + ADP <=> Deoxyribose + ATP (R02750, EC 2.7.1.15). Catalysed by ribokinase: C6Y53_08780.

[Modules complete in this genome]
PRPP biosynthesis, ribose-5P => PRPP (M00005)
Pentose phosphate pathway, non-oxidative phase, fructose-6P => ribose-5P (M00007)
Entner-Doudoroff pathway, glucose-6P => glyceraldehyde-3P + pyruvate (M00008)
